Reactions with no subsystem in Stenotrophomonas ginsengisoli DSM 24757
Subsystem of EMBL GEMs Stenotrophomonas ginsengisoli DSM 24757, a genome-scale metabolic model of Stenotrophomonas ginsengisoli DSM 24757. It holds 17 reactions and 11 genes.

- Acetaldehyde + H+ + Nicotinamide adenine dinucleotide phosphate - reduced => Ethanol + Nicotinamide adenine dinucleotide phosphate in the cytosol. Alcohol dehydrogenase (ethanol, NADP) (EC 1.1.1.71), encoded by WP_057636896.1.
- Arsenate + Reduced thioredoxin => Arsenite + H2O + Oxidized thioredoxin in the cytosol. Arsenate reductase (thioredoxin) (EC 1.20.4.4), no gene assigned.
- (S)-3-Hydroxydodecanoyl-CoA <=> H2O + Trans Dodec 2 enoyl CoA in the cytosol. 3 hydroxyacyl CoA dehydratase  3 hydroxydodecanoyl CoA, encoded by WP_057636210.1 or WP_057638194.1.
- Glutaredoxin (oxidized) + 2 Reduced glutathione => Glutaredoxin (reduced) + Oxidized glutathione in the cytosol. Glutaredoxin reductase (EC 1.8.4.2), encoded by WP_057638224.1 or WP_057638856.1.
- Oxidized glutathione + 2 H2O <=> 2 Reduced glutathione + Hydrogen peroxide in the extracellular space. Glutathione peroxidase, encoded by WP_057637235.1.
- Acetoacetyl-CoA + H+ + Nicotinamide adenine dinucleotide - reduced <=> Nicotinamide adenine dinucleotide + S 3 Hydroxybutyryl CoA in the cytosol. 3 hydroxyacyl CoA dehydrogenase  acetoacetyl CoA, encoded by WP_057639000.1.
- S 3 Hydroxybutyryl CoA <=> Crotonoyl-CoA + H2O in the cytosol. 3 hydroxyacyl CoA dehydratase  3 hydroxybutanoyl CoA, encoded by WP_057636210.1 or WP_057638194.1.
- (S)-2-Acetolactate + H+ + Nicotinamide adenine dinucleotide phosphate - reduced => (R)-2,3-Dihydroxy-3-methylbutanoate + Nicotinamide adenine dinucleotide phosphate in the cytosol. Acetohydroxy acid isomeroreductase (EC 1.1.1.86), encoded by WP_057636924.1.
- 3-Oxohexanoyl-CoA + Coenzyme A => Acetyl-CoA + Butanoyl-CoA in the cytosol. 3-ketoacyl-CoA thiolase (EC 2.3.1.9), encoded by WP_057637996.1 or WP_057638948.1.
- Acetoacetyl-CoA + Acetyl-CoA + H2O => Coenzyme A + H+ + Hydroxymethylglutaryl CoA in the cytosol. Hydroxymethylglutaryl CoA synthase (ir) (EC 2.3.3.10), no gene assigned.
- 3-Oxooctanoyl-CoA + Coenzyme A => Acetyl-CoA + Hexanoyl-CoA (n-C6:0CoA) in the cytosol. 3-ketoacyl-CoA thiolase (EC 2.3.1.9), encoded by WP_057638948.1.
- 3-Oxodecanoyl-CoA + Coenzyme A => Acetyl-CoA + Octanoyl-CoA (n-C8:0CoA) in the cytosol. 3-ketoacyl-CoA thiolase (EC 2.3.1.9), encoded by WP_057638948.1.
- 3-Oxododecanoyl-CoA + Coenzyme A => Acetyl-CoA + Decanoyl-CoA (n-C10:0CoA) in the cytosol. 3-ketoacyl-CoA thiolase (EC 2.3.1.9), encoded by WP_057638948.1.
- 3-Oxotetradecanoyl-CoA + Coenzyme A => Acetyl-CoA + Dodecanoyl-CoA (n-C12:0CoA) in the cytosol. 3-ketoacyl-CoA thiolase (EC 2.3.1.9), encoded by WP_057638948.1.
- 3-Oxohexadecanoyl-CoA + Coenzyme A => Acetyl-CoA + Tetradecanoyl-CoA (n-C14:0CoA) in the cytosol. 3-ketoacyl-CoA thiolase (EC 2.3.1.9), encoded by WP_057638948.1.
- L-Glutamate + N-Succinyl-2-L-amino-6-oxoheptanedioate => 2-Oxoglutarate + N-Succinyl-LL-2,6-diaminoheptanedioate in the cytosol. Succinyldiaminopimelate transaminase (EC 2.6.1.17), encoded by WP_057636927.1.
- 0.000215957 10-Formyltetrahydrofolate + 0.497466 L-Alanine + 0.000215957 S-Adenosyl-L-methionine + 0.286451 L-Arginine + 0.233442 L-Asparagine + 0.233442 L-Aspartate + 52.4155 ATP + 0.00504062 Calcium + 0.00504062 Chloride + 0.000557809 Coenzyme A + 9.68419e-05 Co2+ + 0.129292 CTP + 0.000686609 Cu2+ + 0.0886878 L-Cysteine + 0.0253397 DATP + 0.0261638 DCTP + 0.0261638 DGTP + 0.0253397 DTTP + 0.000215957 Flavin adenine dinucleotide oxidized + 0.00650293 Fe2+ + 0.00756142 Fe3+ + 0.254849 L-Glutamine + 0.254849 L-Glutamate + 0.59329 Glycine + 0.208303 GTP + 47.0666 H2O + 0.0917461 L-Histidine + 0.281354 L-Isoleucine + 0.189029 Potassium + 0.436303 L-Leucine + 0.332324 L-Lysine + 0.148832 L-Methionine + 0.00840103 Magnesium + 0.000215957 5,10-Methylenetetrahydrofolate + 0.000669178 Mn2+ + 9.68419e-05 Menaquinol 8 + 0.00177318 Nicotinamide adenine dinucleotide + 0.000432883 Nicotinamide adenine dinucleotide phosphate + 0.179414 L-Phenylalanine + 0.214074 L-Proline + 0.000215957 Pyridoxal 5'-phosphate + 0.000215957 Riboflavin + 0.208977 L-Serine + 0.004201 Sulfate + 0.000215957 5,6,7,8-Tetrahydrofolate + 0.000215957 Thiamine diphosphate + 0.245675 L-Threonine + 0.0550478 L-Tryptophan + 0.133541 L-Tyrosine + 0.0968419 Undecaprenyl-diphospho-N-acetylmuramoyl-(N-acetylglucosamine)-L-ala-D-glu-meso-2,6-diaminopimeloyl-D-ala-D-ala + 0.139553 UTP + 0.409798 L-Valine + 0.000330231 Zinc => 52.2462 ADP + 52.2462 H+ + 52.242 Phosphate + 0.749462 Diphosphate in the cytosol. Biomass reaction, no gene assigned.

Genes: WP_057636896.1, WP_057636210.1, WP_057638194.1, WP_057638224.1, WP_057638856.1, WP_057637235.1, WP_057639000.1, WP_057636924.1, WP_057637996.1, WP_057638948.1, WP_057636927.1